Fatty acid oxidation in Providencia rettgeri Dmel1
Subsystem of AGORA2 Providencia rettgeri Dmel1, a genome-scale metabolic model of Providencia rettgeri Dmel1, version 2.01. It holds 31 reactions and 21 genes.
Reactions are grouped by the subsystem they have in other AGORA2 strains.

reaction | equation | compartment | EC | gene rule | PMID
acetyl-CoA C-acyltransferase (butanoyl-CoA) (r) | Acetyl-CoA + Butanoyl-CoA <=> 3-Oxohexanoyl-CoA + CoA | cytoplasm | 2.3.1.16 | WP_004912406.1 or OOC_RS04115 or OOC_RS13910 or OOC_RS00865 or OOC_RS18660 or OOC_RS18660 or OOC_RS00865 or OOC_RS04115 or OOC_RS13910 or WP_004907765.1 | -
acetyl-CoA C-acyltransferase (hexanoyl-CoA) (r) | Acetyl-CoA + Hexanoyl-CoA (n-C6:0CoA) <=> 3-Oxooctanoyl-CoA + CoA | cytoplasm | 2.3.1.16 | WP_004912406.1 or OOC_RS13910 or OOC_RS04115 or OOC_RS18660 or OOC_RS00865 | -
acetyl-CoA C-acyltransferase (octanoyl-CoA) (r) | Acetyl-CoA + Octanoyl-CoA (n-C8:0CoA) <=> 3-Oxodecanoyl-CoA + CoA | cytoplasm | 2.3.1.16 | OOC_RS04115 or OOC_RS13910 or OOC_RS00865 or OOC_RS18660 or WP_004912406.1 | -
acetyl-CoA C-acyltransferase (decanoyl-CoA) (r) | Acetyl-CoA + Decanoyl-CoA (n-C10:0CoA) <=> 3-Oxododecanoyl-CoA + CoA | cytoplasm | 2.3.1.16 | OOC_RS04115 or OOC_RS13910 or OOC_RS18660 or OOC_RS00865 or WP_004912406.1 | -
acetyl-CoA C-acyltransferase (dodecanoyl-CoA) (r) | Acetyl-CoA + Dodecanoyl-CoA (n-C12:0CoA) <=> 3-Oxotetradecanoyl-CoA + CoA | cytoplasm | 2.3.1.16 | OOC_RS00865 or OOC_RS18660 or OOC_RS04115 or OOC_RS13910 or WP_004912406.1 | -
acetyl-CoA C-acyltransferase (tetradecanoyl-CoA) (r) | Acetyl-CoA + Tetradecanoyl-CoA (n-C14:0CoA) <=> 3-oxopalmitoyl-CoA(4-) + CoA | cytoplasm | 2.3.1.16 | WP_004912406.1 or OOC_RS18660 or OOC_RS00865 or OOC_RS13910 or OOC_RS04115 | -
O-Acylcarnitine acylhydrolase | H2O + O-Acylcarnitine <=> R total + L-Carnitine + H+ | cytoplasm | - | OOC_RS07190 or WP_004909140.1 | -
crotonobetainyl-CoA: carnitine CoA transferase | L-Carnitine + crotonobetainyl-CoA <=> L-Carnitinyl-CoA + crotonobetaine | cytoplasm | 2.8.3.21 | OOC_RS17950 | -
Butyrobetainyl-CoA conversion to crotonobetainyl-CoA | gamma-butyrobetainyl-CoA + NAD+ <=> crotonobetainyl-CoA + H+ + NADH | cytoplasm | - | - | -
Acylcoa Hydrolase, Cis, Cis-11, 14-Eicosadienoyl Coenzyme A | cis,cis-11,14-eicosadienoyl-CoA + H2O => CoA + Cis,Cis-11,14-Eicosadienoic Acid + H+ | cytoplasm | - | OOC_RS15010 or WP_004912966.1 | -
(13Z,16Z)-Docosadi-13,16-enoyl-CoA hydrolase | (13Z,16Z)-Docosadi-13,16-enoyl-CoA + H2O <=> CoA + 13,16-Docosadienoic acid + 2 H+ | cytoplasm | - | WP_004912966.1 or OOC_RS15010 | -
fatty-acyl-ACP hydrolase | H2O + Octanoyl-ACP (n-C8:0ACP) => acyl carrier protein + H+ + octanoate (n-C8:0) | cytoplasm | 3.1.2.21 | WP_004912966.1 or OOC_RS15010 | -
Acetyl Coenzyme A Acp Transacylase | acyl carrier protein + Acetyl-CoA <=> Acetyl-ACP + CoA | cytoplasm | 2.3.1.38 | OOC_RS12845 and (OOC_RS12825 or OOC_RS03985) | -
fatty-acyl-ACP hydrolase | Decanoyl-ACP (n-C10:0ACP) + H2O <=> acyl carrier protein + caprate + H+ | cytoplasm | - | WP_004912966.1 or OOC_RS15010 | -
Malonyl Coenzyme A-Acp Transacylase | acyl carrier protein + Malonyl-CoA <=> CoA + Malonyl-[acyl-carrier protein] | cytoplasm | 2.3.1.85 | WP_004911826.1 or OOC_RS12840 | -
fatty-acid-CoA thioesterase (hexadecanoate) | H2O + Palmitoyl-CoA (n-C16:0CoA) => CoA + H+ + Hexadecanoate (n-C16:0) | cytoplasm | 3.1.2.2, 3.1.2.22 | WP_004915089.1 | -
fatty-acid-CoA thioesterase (octadecanoate) | H2O + Stearoyl-CoA (n-C18:0CoA) => CoA + H+ + octadecanoate (n-C18:0) | cytoplasm | 3.1.2.2 | WP_004915089.1 | -
fatty-acid-CoA thioesterase (octadecenoate) | H2O + Octadecenoyl-CoA (n-C18:1CoA) => CoA + H+ + octadecenoate (n-C18:1) | cytoplasm | - | WP_004915089.1 | -
(3S)-3-Hydroxyacyl-CoA:NAD+ oxidoreductase | (S)-3-Hydroxyacyl-CoA + NAD+ <=> 3-Oxoacyl-CoA + H+ + NADH | cytoplasm | - | WP_004266151.1 | -
(S)-3-Hydroxybutanoyl-CoA:NADP+ oxidoreductase | 3-Hydroxybutanoyl-CoA + NADP+ <=> Acetoacetyl-CoA + 2 H+ + NADPH | cytoplasm | - | OOC_RS15175 | -
Palmitoyl Coenzyme A Hydrolase | H2O + alpha-Linolenoyl-CoA => CoA + H+ + alpha-linolenate | cytoplasm | 3.1.2.2 | WP_004915089.1 | -
Palmitoyl Coenzyme A Hydrolase | H2O + timnodonyl coenzyme A => CoA + H+ + timnodonic acid C20:5, n-3 | cytoplasm | 3.1.2.2 | WP_004915089.1 | -
Palmitoyl Coenzyme A Hydrolase | clupanodonyl CoA + H2O => clupanodonic acid + CoA + H+ | cytoplasm | 3.1.2.2 | OOC_RS15010 or WP_004912966.1 | -
Palmitoyl Coenzyme A Hydrolase | cervonyl coenzyme A + H2O => CoA + cervonic acid, C22:6 n-3 + H+ | cytoplasm | 3.1.2.2 | WP_004915089.1 | -
Palmitoyl Coenzyme A Hydrolase | 11Z,14Z,17Z-Eicosatrienoyl Coenzyme A + H2O => 11,14,17-Eicosatrienoic acid + CoA + H+ | cytoplasm | 3.1.2.2 | WP_004912966.1 or OOC_RS15010 | -
Palmitoyl Coenzyme A Hydrolase | H2O + linoleic coenzyme A => CoA + H+ + linoleate | cytoplasm | 3.1.2.2 | WP_004915089.1 | -
Palmitoyl Coenzyme A Hydrolase | H2O + gamma-linolenoyl-CoA(4-) => CoA + H+ + gamma-linolenate | cytoplasm | 3.1.2.2 | WP_004915089.1 | -
Palmitoyl Coenzyme A Hydrolase | dihomo-gamma-linolenyl coenzyme A + H2O => CoA + dihomo-gamma-linolenic acid (n-6) + H+ | cytoplasm | 3.1.2.2 | WP_004915089.1 | -
Palmitoyl Coenzyme A Hydrolase | arachidonoyl-CoA(4-) + H2O => arachidonate + CoA + H+ | cytoplasm | 3.1.2.2 | WP_004915089.1 | -
Palmitoyl Coenzyme A Hydrolase | adrenyl coenzyme A + H2O => adrenic acid + CoA + H+ | cytoplasm | 3.1.2.2 | WP_004912966.1 or OOC_RS15010 | -
Palmitoyl-CoA:retinol O-acyltransferase | O2 + Palmitoyl-CoA (n-C16:0CoA) + All-trans-Retinol => Retinyl Palmitate + CoA + H2O | cytoplasm | - | WP_004912279.1 or OOC_RS13690 | -